One subsystem of EMBL GEMs Syntrophaceticus schinkii Sp3, a genome-scale metabolic model of Syntrophaceticus schinkii Sp3: 11 reactions and 4 genes.
The model file names no subsystems; reactions are grouped by the subsystem or pathway that their identifiers have in BiGG, VMH, KEGG or MetaCyc, so a group may be only a fragment of its pathway.

1. Benzyl alcohol dehydrogenase, EC 1.1.1.90
   NAD+ + Benzyl alcohol ⇌ H+ + NADH + Benzaldehyde  (cytosol)

2. Benzaldehyde dehydrogenase, EC 1.2.1.29
   H2O + NAD+ + Benzaldehyde → 2 H+ + NADH + Benzoate  (cytosol)
   Genes: WP_044665208.1

3. Benzylsuccinyl-CoA dehydrogenase
   FADH2 + E-Phenylitaconyl-CoA → FAD + Benzylsuccinyl-CoA  (cytosol)

4. Benzylsuccinate CoA-transferase, EC 2.8.3.15
   Succinyl-CoA + Benzylsuccinate ⇌ Succinate + Benzylsuccinyl-CoA  (cytosol)

5. Succinyl:4-hydroxybenzoate CoA transferase
   4-Hydroxybenzoate + Succinyl-CoA ⇌ Succinate + 4 hydroxybenoyl CoA  (cytosol)

6. 4-hydroxybenzoylCoA reducatse
   6 H+ + 4 hydroxybenoyl CoA + Ferredoxin (reduced form 4:2) → H2O + Benzoyl-CoA + Ferredoxin (oxidized form 4:2)  (cytosol)
   Genes: WP_044663975.1 and WP_052835203.1 and WP_084710854.1

7. Benzoylsuccinyl-CoA thiolase
   CoA + 4 H+ + O-Succinylbenzoyl-CoA ⇌ Succinyl-CoA + Benzoyl-CoA  (cytosol)

8. Benzylsuccinate synthase, EC 4.1.99.11
   Fumarate + Toluene ⇌ Benzylsuccinate  (cytosol)

9. Phenylitaconyl-CoA hydratase, EC 4.2.1.-
   H2O + E-Phenylitaconyl-CoA ⇌ (Hydroxymethylphenyl)succinyl-CoA  (cytosol)

10. 2-[hydroxy(phenyl)methyl]-succinyl-CoA dehydrogenase
   NAD+ + (Hydroxymethylphenyl)succinyl-CoA ⇌ H+ + NADH + O-Succinylbenzoyl-CoA  (cytosol)

11. VNDH 2, EC 1.2.1.64
   H2O + NAD+ + 4-Hydroxybenzaldehyde → 4-Hydroxybenzoate + 2 H+ + NADH  (cytosol)
   Genes: WP_044665208.1

Genes: WP_044663975.1, WP_052835203.1, WP_084710854.1, WP_044665208.1

Subsystem: Aromatic Compound degradation